AGORA2 Enterobacter cancerogenus ATCC 35316: ROS detoxification
Organism: Enterobacter cancerogenus ATCC 35316
3 reactions and 6 genes.

1. Superoxide Dismutase, EC 1.15.1.1
   2 H+ + 2 superoxide → Hydrogen peroxide + O2  (cytosol)
   Genes: 500639.8.peg.1102 or 500639.8.peg.1112 or 500639.8.peg.4087
   KEGG R00275; MetaNetX MNXR104498

2. hydrogen peroxide reductase (thioredoxin), EC 1.11.1.7
   Hydrogen peroxide + Reduced thioredoxin → 2 H2O + Oxidized thioredoxin  (cytosol)
   Genes: 500639.8.peg.4147
   MetaNetX MNXR84323

3. Hydrogen-Peroxide:Hydrogen-Peroxide Oxidoreductase Ec:1.11.1.6
   2 Hydrogen peroxide → 2 H2O + O2  (cytosol)
   Genes: 500639.8.peg.1023 or 500639.8.peg.4118
   MetaNetX MNXR1045

Genes: 500639.8.peg.1102, 500639.8.peg.1112, 500639.8.peg.4087, 500639.8.peg.4147, 500639.8.peg.1023, 500639.8.peg.4118